Methane metabolism - Alcaligenes ammonioxydans
KEGG pathway aamm00680
Organism: Alcaligenes ammonioxydans (Prokaryotes > Bacteria > Betaproteobacteria > Alcaligenes)
The steps and any description are KEGG's general ones. This genome's genes are matched to them by orthology.
Class: Metabolism > Energy metabolism

Methane is metabolized principally by methanotrophs and methanogens in the global carbon cycle. Methanotrophs consume methane as the only source of carbon, while methanogens produce methane as a metabolic byproduct. Methylotrophs, which are microorganisms that can obtain energy for growth by oxidizing one-carbon compounds, such as methanol and methane, are situated between methanotrophs and methanogens. Methanogens can obtain energy for growth by converting a limited number of substrates to methane under anaerobic conditions. Three types of methanogenic pathways are known: CO2 to methane, methanol to methane, and acetate to methane. Methanogens use 2-mercaptoethanesulfonate (CoM; coenzyme M) as the terminal methyl carrier in methanogenesis and have four enzymes for CoM biosynthesis. Coenzyme B-Coenzyme M heterodisulfide reductase (Hdr), requiring for the final reaction steps of methanogenic pathway, is divided into two types: cytoplasmic HdrABC in most methanogens and membrane-bound HdrED in Methanosarcina species. In methanotrophs and methyltrophs methane is oxidized to form formaldehyde, which is at the diverging point for further oxidation to CO2 for energy source and assimilation for biosynthesis. There are three pathways that convert formaldehyde to C2 or C3 compounds: serine pathway, ribulose monophosphate pathway, and xylulose monophosphate pathway. The first two pathways are found in prokaryotes and the third is found in yeast. As a special case of methylotrophs, various amines can be used as carbon sources in trimethylamine metabolism.

Serine biosynthesis, glycerate-3P => serine (module M00020, complete in this genome)
Step 1: 3-Phospho-D-glycerate => 3-Phosphonooxypyruvate. 3-Phospho-D-glycerate + NAD+ <=> 3-Phosphonooxypyruvate + NADH + H+ (R01513, EC 1.1.1.95). Catalysed by D-3-phosphoglycerate dehydrogenase / 2-oxoglutarate reductase: serA (FE795_02995).
Step 2: 3-Phosphonooxypyruvate => O-Phospho-L-serine. O-Phospho-L-serine + 2-Oxoglutarate <=> 3-Phosphonooxypyruvate + L-Glutamate (R04173, EC 2.6.1.52). Catalysed by phosphoserine aminotransferase: serC (FE795_11260), serC (FE795_13010).
Step 3: O-Phospho-L-serine => L-Serine. O-Phospho-L-serine + H2O <=> L-Serine + Orthophosphate (R00582, EC 3.1.3.3). Catalysed by phosphoserine phosphatase: serB (FE795_12310).

Formaldehyde assimilation, serine pathway (module M00346, partly present)
Step 1: Glycine => L-Serine. 5,10-Methylenetetrahydrofolate + Glycine + H2O <=> Tetrahydrofolate + L-Serine (R00945, EC 2.1.2.1). Catalysed by glycine hydroxymethyltransferase: FE795_13005, FE795_13020, FE795_14285.
Step 2: L-Serine => Hydroxypyruvate. Reaction R00588. No gene is listed for this step.
Step 3: Hydroxypyruvate => D-Glycerate. D-Glycerate + NAD+ <=> Hydroxypyruvate + NADH + H+ (R01388, EC 1.1.1.29). Catalysed by glycerate dehydrogenase: FE795_08770.
Step 4: D-Glycerate => 2-Phospho-D-glycerate. D-Glycerate + ATP <=> 2-Phospho-D-glycerate + ADP (R08572, EC 2.7.1.165). Catalysed by glycerate 2-kinase: FE795_02590.
Step 5: 2-Phospho-D-glycerate <=> Phosphoenolpyruvate. 2-Phospho-D-glycerate <=> Phosphoenolpyruvate + H2O (R00658, EC 4.2.1.11). Catalysed by enolase 1/2/3: eno (FE795_11895).
Step 6: Phosphoenolpyruvate => Oxaloacetate. Orthophosphate + Oxaloacetate <=> H2O + Phosphoenolpyruvate + CO2 (R00345, EC 4.1.1.31). Catalysed by phosphoenolpyruvate carboxylase: ppc (FE795_01990).
Step 7: Oxaloacetate => (S)-Malate. (S)-Malate + NAD+ <=> Oxaloacetate + NADH + H+ (R00342, EC 1.1.1.37). Catalysed by malate dehydrogenase: FE795_04850.
Step 8: (S)-Malate => L-Malyl-CoA. Reaction R01256. No gene is listed for this step.
Step 9: L-Malyl-CoA => Glyoxylate. Reaction R00473. No gene is listed for this step.
Step 10: Glyoxylate => Glycine. Reaction R00588. No gene is listed for this step.

Formaldehyde assimilation, xylulose monophosphate pathway (module M00344, partly present)
Step 1: Formaldehyde => Glycerone. Reaction R01440. No gene is listed for this step.
Step 2: Glycerone => Glycerone phosphate. Reaction R01011. No gene is listed for this step.
Step 3: Glycerone phosphate <=> D-Fructose 1,6-bisphosphate. D-Fructose 1,6-bisphosphate <=> Glycerone phosphate + D-Glyceraldehyde 3-phosphate (R01068, EC 4.1.2.13). Catalysed by fructose-bisphosphate aldolase, class II: FE795_03440.
Step 4: D-Fructose 1,6-bisphosphate => D-Fructose 6-phosphate. D-Fructose 1,6-bisphosphate + H2O <=> D-Fructose 6-phosphate + Orthophosphate (R00762, EC 3.1.3.11). Catalysed by fructose-1,6-bisphosphatase I: FE795_11655.

Further reactions
- Acetate <=> Acetyl phosphate. ATP + Acetate <=> ADP + Acetyl phosphate (R00315, EC 2.7.2.1). Catalysed by acetate kinase: FE795_13650.
- Acetyl phosphate <=> Acetyl-CoA. Acetyl-CoA + Orthophosphate <=> CoA + Acetyl phosphate (R00230, EC 2.3.1.8). Catalysed by phosphate acetyltransferase: FE795_13655.
- Acetate <=> Acetyl-CoA. ATP + Acetate + CoA <=> AMP + Diphosphate + Acetyl-CoA (R00235, EC 6.2.1.1). Catalysed by acetyl-CoA synthetase: FE795_04230, acs (FE795_11960).
- (2R)-3-Sulfolactate => 3-Sulfopyruvate. (2R)-3-Sulfolactate + NAD+ <=> 3-Sulfopyruvate + NADH + H+ (R07136, EC 1.1.1.37). Catalysed by malate dehydrogenase: FE795_04850.
- L-Serine => 5,10-Methylenetetrahydromethanopterin. L-Serine + 5,6,7,8-Tetrahydromethanopterin <=> 5,10-Methylenetetrahydromethanopterin + Glycine + H2O (R09099, EC 2.1.2.1). Catalysed by glycine hydroxymethyltransferase: FE795_13005, FE795_13020, FE795_14285.
- 2-Phospho-D-glycerate <=> 3-Phospho-D-glycerate (R01518, EC 5.4.2.11). Catalysed by 2,3-bisphosphoglycerate-dependent phosphoglycerate mutase: gpmA (FE795_15185); 2,3-bisphosphoglycerate-dependent phosphoglycerate mutase: FE795_04155.
- Formate => CO2. Formate + NAD+ <=> H+ + CO2 + NADH (R00519, EC 1.17.1.9). Catalysed by formate dehydrogenase major subunit: fdhF (FE795_03055), fdnG (FE795_15550); formate dehydrogenase iron-sulfur subunit: FE795_03060, fdxH (FE795_15555); formate dehydrogenase subunit delta: FE795_03045; formate dehydrogenase subunit gamma: FE795_03065, FE795_15560.
- Pyruvate => Phosphoenolpyruvate. ATP + Pyruvate + H2O <=> AMP + Phosphoenolpyruvate + Orthophosphate (R00199, EC 2.7.9.2). Catalysed by pyruvate, water dikinase: ppsA (FE795_09550).
- Methylamine => Formaldehyde. Methylamine + H2O + 2 Amicyanin <=> Formaldehyde + Ammonia + 2 Reduced amicyanin + 2 H+ (R00606, EC 1.4.9.1). Catalysed by methylamine dehydrogenase light chain: FE795_01645; methylamine dehydrogenase heavy chain: FE795_01630.
- S-(Hydroxymethyl)glutathione => S-Formylglutathione. S-(Hydroxymethyl)glutathione + NAD+ <=> S-Formylglutathione + NADH + H+ (R06983, EC 1.1.1.284). Catalysed by S-(hydroxymethyl)glutathione dehydrogenase / alcohol dehydrogenase: FE795_16305.
- S-Formylglutathione => Formate. S-Formylglutathione + H2O <=> Formate + Glutathione (R00527, EC 3.1.2.12). Catalysed by S-formylglutathione hydrolase: fghA (FE795_16300).

Compounds on the reference map, across all species
CO2; Pyruvate; Acetyl-CoA; Acetate; Oxaloacetate; Glycine; Glyoxylate; Formate; L-Serine; Formaldehyde; Phosphoenolpyruvate; L-Tyrosine; D-Fructose 6-phosphate; Tetrahydrofolate; Glycerone phosphate; D-Glyceraldehyde 3-phosphate; Methanol; 5,10-Methylenetetrahydrofolate; (S)-Malate; Hydroxypyruvate; Glycerone; 3-Phospho-D-glycerate; D-Ribulose 5-phosphate; Methylamine; Acetyl phosphate; D-Xylulose 5-phosphate; CO; D-Glycerate; 2-Oxoadipate; D-Fructose 1,6-bisphosphate; Tyramine; Dimethylamine; Trimethylamine; Sulfoacetaldehyde; 2-Phospho-D-glycerate; Methanofuran; Coenzyme F420; Formylmethanofuran; O-Phospho-L-serine; S-Formylglutathione; N-Methyl-L-glutamate; Reduced coenzyme F420; Trimethylamine N-oxide; 5,6,7,8-Tetrahydromethanopterin; 5-Formyl-5,6,7,8-tetrahydromethanopterin; Methane; 3-Phosphonooxypyruvate; Coenzyme M; 2-(Methylthio)ethanesulfonate; 5,10-Methenyltetrahydromethanopterin; L-Malyl-CoA; 5,10-Methylenetetrahydromethanopterin; 5-Methyl-5,6,7,8-tetrahydromethanopterin; Coenzyme B; 5-Amino-6-(1-D-ribitylamino)uracil; Coenzyme M 7-mercaptoheptanoylthreonine-phosphate heterodisulfide; 3-Sulfopyruvate; D-arabino-Hex-3-ulose 6-phosphate; (2R)-O-Phospho-3-sulfolactate; (2R)-3-Sulfolactate; S-(Hydroxymethyl)glutathione; (R)-(Homo)2-citrate; 2-Oxopimelate; 2-Oxosuberate; 7-Oxoheptanoic acid; 7-Mercaptoheptanoic acid; 7-Mercaptoheptanoylthreonine; (-)-threo-Iso(homo)2-citrate; (R)-(Homo)3-citrate; (-)-threo-Iso(homo)3-citrate; 5-Methyl-H4SPT; Tetrahydrosarcinapterin; Coenzyme F420-3; Coenzyme F420-1; Coenzyme F420-0; 7,8-Didemethyl-8-hydroxy-5-deazariboflavin; (2S)-Lactyl-2-diphospho-5'-guanosine; (2S)-2-Phospholactate; cis-(Homo)2-aconitate; cis-(Homo)3-aconitate; gamma-Glutamyltyramine; (5-Formylfuran-3-yl)methyl phosphate; [5-(Aminomethyl)furan-3-yl]methyl phosphate; [5-(Aminomethyl)furan-3-yl]methyl diphosphate; (4-{4-[2-(gamma-L-Glutamylamino)ethyl]phenoxymethyl}furan-2-yl)methanamine; 5-Amino-5-(4-hydroxybenzyl)-6-(D-ribitylimino)-5,6-dihydrouracil; Dehydro coenzyme F420-0; Enolpyruvoyl-2-diphospho-5'-guanosine

Modules complete in this genome
- Serine biosynthesis, glycerate-3P => serine (M00020)

Related pathways
- Glycolysis / Gluconeogenesis; Pentose phosphate pathway; Glycine, serine and threonine metabolism; Lysine biosynthesis; Glyoxylate and dicarboxylate metabolism; Other carbon fixation pathways; Riboflavin metabolism; Folate biosynthesis; Nitrogen metabolism; Sulfur metabolism
